Integrated stress response (ISR) signaling pathway - Pteronotus mesoamericanus (Parnell's mustached bat)
KEGG pathway ppam04156
Organism: Pteronotus mesoamericanus (Parnell's mustached bat) (Eukaryotes > Animals > Mammals > Chiroptera)
Derived from the reference map by orthology, which does not show that the pathway is active here.
Class: Cellular Processes > Cell growth and death

[Genes]
- EIF2S1 (129065952): eukaryotic translation initiation factor 2 subunit 1 [K03237]
- EIF2S2 (129070761): eukaryotic translation initiation factor 2 subunit 2 [K03238]
- EIF2B1 (129087458): translation initiation factor eIF-2B subunit alpha [K03239]
- EIF2B5 (129076997): translation initiation factor eIF-2B subunit epsilon [K03240]
- EIF2B3 (129069390): translation initiation factor eIF-2B subunit gamma [K03241]
- EIF2S3 (129076950): translation initiation factor 2 subunit 3 [K03242]
- EIF2B4 (129066839): translation initiation factor eIF-2B subunit delta [K03680]
- EIF2B2 (129065889): translation initiation factor eIF-2B subunit beta [K03754]
- HSPA9 (129066648): stress-70 protein, mitochondrial [K04043]
- 129071410: 60 kDa heat shock protein, mitochondrial-like [K04077; EC 5.6.1.7]
- HSPD1 (129080449): 60 kDa heat shock protein, mitochondrial [K04077; EC 5.6.1.7]
- 129065155: LOW QUALITY PROTEIN: heat shock protein HSP 90-beta-like [K04079]
- HSP90AA1 (129066210): heat shock protein HSP 90-alpha [K04079]
- HSP90AB1 (129067491): heat shock protein HSP 90-beta [K04079]
- 129076239: LOW QUALITY PROTEIN: heat shock protein HSP 90-beta-like [K04079]
- 129076927: LOW QUALITY PROTEIN: heat shock protein HSP 90-beta-like [K04079]
- 129079949: heat shock protein HSP 90-beta-like [K04079]
- 129080730: heat shock protein HSP 90-beta-like [K04079]
- 129082282: LOW QUALITY PROTEIN: heat shock protein HSP 90-beta-like [K04079]
- 129083921: LOW QUALITY PROTEIN: heat shock protein HSP 90-beta-like [K04079]
- 129085846: LOW QUALITY PROTEIN: heat shock protein HSP 90-beta-like [K04079]
- 129085920: LOW QUALITY PROTEIN: heat shock protein HSP 90-beta-like [K04079]
- ATF4 (129077836): cyclic AMP-dependent transcription factor ATF-4 [K04374]
- DDIT3 (129075812): DNA damage-inducible transcript 3 protein [K04452]
- 129068452: tumor necrosis factor receptor superfamily member 10A/B [K04722]
- 129074927: tumor necrosis factor receptor superfamily member 10A/B [K04722]
- PPP1CB (129066652): serine/threonine-protein phosphatase PP1-beta catalytic subunit [K06269; EC 3.1.3.16]
- PPP1CA (129068538): serine/threonine-protein phosphatase PP1-alpha catalytic subunit [K06269; EC 3.1.3.16]
- PPP1CC (129087372): serine/threonine-protein phosphatase PP1-gamma catalytic subunit [K06269; EC 3.1.3.16]
- MTOR (129075656): serine/threonine-protein kinase mTOR [K07203; EC 2.7.11.1]
- RPTOR (129086631): regulatory-associated protein of mTOR [K07204]
- CHAC1 (129064056): glutathione-specific gamma-glutamylcyclotransferase [K07232; EC 4.3.2.7]
- CHAC2 (129072061): glutathione-specific gamma-glutamylcyclotransferase [K07232; EC 4.3.2.7]
- MLST8 (129083602): target of rapamycin complex subunit LST8 isoform X1 [K08266]
- DDIT4 (129069901): DNA damage-inducible transcript 4 protein [K08270]
- GABARAP (129072324): gamma-aminobutyric acid receptor-associated protein [K08341]
- GABARAPL2 (129075184): gamma-aminobutyric acid receptor-associated protein-like 2 [K08341]
- GABARAPL1 (129085023): gamma-aminobutyric acid receptor-associated protein-like 1 [K08341]
- LONP1 (129061544): lon protease homolog, mitochondrial [K08675; EC 3.4.21.53]
- EIF2AK3 (129085559): LOW QUALITY PROTEIN: eukaryotic translation initiation factor 2-alpha kinase 3 [K08860; EC 2.7.11.1]
- ATF5 (129082950): activating transcription factor 5 [K09044]
- HSPA5 (129079269): endoplasmic reticulum chaperone BiP [K09490; EC 5.6.1.10]
- PMAIP1 (129078902): phorbol-12-myristate-13-acetate-induced protein 1 isoform X1 [K10131]
- BBC3 (129082775): bcl-2-binding component 3 [K10132]
- TELO2 (129083569): telomere length regulation protein TEL2 homolog [K11137]
- PPP1R15A (129082913): protein phosphatase 1 regulatory subunit 15A [K14019]
- AKT1S1 (129082947): proline-rich AKT1 substrate 1 isoform X1 [K16184]
- EIF2AK1 (129067359): eukaryotic translation initiation factor 2-alpha kinase 1 isoform X1 [K16194; EC 2.7.11.1]
- EIF2AK2 (129066240): interferon-induced, double-stranded RNA-activated protein kinase [K16195; EC 2.7.11.1]
- EIF2AK4 (129064361): eIF-2-alpha kinase GCN2 isoform X1 [K16196; EC 2.7.11.1]
- PPP1R15B (129062410): protein phosphatase 1 regulatory subunit 15B isoform X1 [K17558]
- TRIB3 (129070939): tribbles homolog 3 [K19518]
- GRB10 (129068922): growth factor receptor-bound protein 10 isoform X1 [K20064]
- DEPTOR (129084300): DEP domain-containing mTOR-interacting protein [K20402]
- TTI1 (129070713): TELO2-interacting protein 1 homolog [K20403]
- FGF21 (129082796): fibroblast growth factor 21 [K22429]
- CHCHD2 (129083737): coiled-coil-helix-coiled-coil-helix domain-containing protein 2 [K22758]
- CHCHD10 (129086342): coiled-coil-helix-coiled-coil-helix domain-containing protein 10 [K22759]
- OMA1 (129070734): metalloendopeptidase OMA1, mitochondrial isoform X1 [K23010; EC 3.4.24.-]
